Purine nucleoside salvage in Mycolicibacterium arabiense

Class: Purine metabolism. Proteins placed by automatic annotation (unreviewed entries).

Member: purine-nucleoside phosphorylase (EC 2.4.2.1). Genes: punA (MARA_25680, A0A7I7RY29)
  a purine 2'-deoxy-D-ribonucleoside + phosphate = a purine nucleobase + 2-deoxy-alpha-D-ribose 1-phosphate [RHEA:36431]
